Chromatin organisation > post-translational histone modification > histone lysine methylation > AOD group histone demethylase activities > lysine-specific demethylase (LDL/KDM1)
Phyllostachys edulis, MapMan bin assignment (PLAZA 5.0)

Identifier: 12.3.3.7.1
Parent bin: Chromatin organisation > post-translational histone modification > histone lysine methylation > AOD group histone demethylase activities

Genes assigned to this bin (5):
- PH02Gene00982
- PH02Gene06496
- PH02Gene12599
- PH02Gene26712
- PH02Gene26878
